Ribosome - Lacipirellula limnantheis
KEGG pathway llh03010
Organism: Lacipirellula limnantheis (Prokaryotes > Bacteria > Planctomycetota > Lacipirellula)
The steps and any description are KEGG's general ones. This genome's genes are matched to them by orthology.
Class: Genetic Information Processing > Translation

## Genes
  rplA (I41_54720): large subunit ribosomal protein L1 [K02863]
  rplJ (I41_54710): large subunit ribosomal protein L10 [K02864]
  rplK (I41_54730): large subunit ribosomal protein L11 [K02867]
  rplN (I41_54490): large subunit ribosomal protein L14 [K02874]
  rplO (I41_54420): large subunit ribosomal protein L15 [K02876]
  rplP (I41_54520): large subunit ribosomal protein L16 [K02878]
  rplQ (I41_54340): large subunit ribosomal protein L17 [K02879]
  rplR (I41_54440): large subunit ribosomal protein L18 [K02881]
  rplB (I41_54560): large subunit ribosomal protein L2 [K02886]
  rplT (I41_10330): large subunit ribosomal protein L20 [K02887]
  rplU (I41_53140): large subunit ribosomal protein L21 [K02888]
  rplV (I41_54540): large subunit ribosomal protein L22 [K02890]
  rplW (I41_54570): large subunit ribosomal protein L23 [K02892]
  rplX (I41_54480): large subunit ribosomal protein L24 [K02895]
  rplY (I41_13330): large subunit ribosomal protein L25 [K02897]
  rpmA (I41_54250): large subunit ribosomal protein L27 [K02899]
  rpmB (I41_31620): large subunit ribosomal protein L28 [K02902]
  I41_54510: large subunit ribosomal protein L29 [K02904]
  rplC (I41_54590): large subunit ribosomal protein L3 [K02906]
  rpmE (I41_43100): large subunit ribosomal protein L31 [K02909]
  rpmF (I41_45870): large subunit ribosomal protein L32 [K02911]
  rpmG2 (I41_16760): large subunit ribosomal protein L33 [K02913]
  rpmI (I41_10340): large subunit ribosomal protein L35 [K02916]
  rplD (I41_54580): large subunit ribosomal protein L4 [K02926]
  rplE (I41_54470): large subunit ribosomal protein L5 [K02931]
  rplL (I41_54700): large subunit ribosomal protein L7/L12 [K02935]
  rplI (I41_13290): large subunit ribosomal protein L9 [K02939]
  rpsA_2 (I41_05740): small subunit ribosomal protein S1 [K02945]
  rpsA_3 (I41_13240): small subunit ribosomal protein S1 [K02945]
  rpsK (I41_54370): small subunit ribosomal protein S11 [K02948]
  rpsL (I41_54670): small subunit ribosomal protein S12 [K02950]
  rpsM (I41_54380): small subunit ribosomal protein S13 [K02952]
  rpsO (I41_35340): small subunit ribosomal protein S15 [K02956]
  rpsP (I41_17350): small subunit ribosomal protein S16 [K02959]
  rpsQ (I41_54500): small subunit ribosomal protein S17 [K02961]
  rpsR (I41_32770): small subunit ribosomal protein S18 [K02963]
  rpsS (I41_54550): small subunit ribosomal protein S19 [K02965]
  rpsB (I41_12880): small subunit ribosomal protein S2 [K02967]
  rpsU (I41_39810): small subunit ribosomal protein S21 [K02970]
  rpsC (I41_54530): small subunit ribosomal protein S3 [K02982]
  rpsD (I41_54360): small subunit ribosomal protein S4 [K02986]
  rpsE (I41_54430): small subunit ribosomal protein S5 [K02988]
  rpsF (I41_13310): small subunit ribosomal protein S6 [K02990]
  rpsG (I41_54660): small subunit ribosomal protein S7 [K02992]
  rpsH (I41_54460): small subunit ribosomal protein S8 [K02994]
  rpsI (I41_04000): small subunit ribosomal protein S9 [K02996]
